Fatty acids biosynthesis in Halocatena salina AD-1

Genome GCF_023115355.1 (Euryarchaeota); 6 of 15 orthologous groups present.

- AccB, Biotin carboxyl carrier protein (COG0511): MW046_RS03305 (WP_247994148.1, 415 aa)
- FabG, 3-oxoacyl-[acyl-carrier-protein] reductase (COG1028; EC 1.1.1.100): MW046_RS00085 (WP_247993541.1, 265 aa), MW046_RS01110 (WP_247993734.1, 245 aa), MW046_RS01380 (WP_247993784.1, 289 aa), MW046_RS01995 (WP_247993899.1, 247 aa), MW046_RS02385 (WP_247993972.1, 278 aa), MW046_RS02470 (WP_247993989.1, 256 aa), MW046_RS02500 (WP_247993995.1, 258 aa), MW046_RS02950 (WP_247994079.1, 239 aa), MW046_RS03105 (WP_247994110.1, 252 aa), MW046_RS04230 (WP_247994321.1, 262 aa), MW046_RS06060 (WP_247994661.1, 246 aa), MW046_RS09645 (WP_247992896.1, 247 aa), MW046_RS12910 (WP_247993514.1, 257 aa), MW046_RS13510 (WP_247995111.1, 262 aa), MW046_RS15100 (WP_247994988.1, 276 aa), MW046_RS17510 (WP_247995810.1, 256 aa), MW046_RS17770 (WP_247995853.1, 257 aa), MW046_RS17880 (WP_247995873.1, 256 aa), MW046_RS17975 (WP_247995602.1, 257 aa), MW046_RS18125 (WP_247995631.1, 248 aa), MW046_RS18520 (WP_247995705.1, 260 aa), MW046_RS18595 (WP_247995718.1, 253 aa)
- PaaJ, Acetyl-CoA acetyltransferase (COG0183; EC 2.3.1.9): MW046_RS01435 (WP_247993794.1, 399 aa), MW046_RS02010 (WP_247993902.1, 384 aa), MW046_RS02375 (WP_247993970.1, 382 aa), MW046_RS04430 (WP_247994360.1, 388 aa), MW046_RS09915 (WP_247992948.1, 378 aa)
- FadB, 3-hydroxyacyl-CoA dehydrogenase (COG1250; EC 1.1.1.35): MW046_RS05845 (WP_247994621.1, 656 aa), MW046_RS06285 (WP_247994704.1, 286 aa), MW046_RS14710 (WP_247994915.1, 244 aa)
- CaiD, Enoyl-CoA hydratase/carnithine racemase (COG1024; EC 4.2.1.17;EC 4.2.1.149): MW046_RS00070 (WP_247993538.1, 263 aa), MW046_RS00075 (WP_247993539.1, 271 aa), MW046_RS00510 (WP_247993622.1, 256 aa), MW046_RS02380 (WP_247993971.1, 263 aa), MW046_RS03025 (WP_247994094.1, 271 aa), MW046_RS05845 (WP_247994621.1, 656 aa), MW046_RS06155 (WP_247994679.1, 261 aa), MW046_RS07280 (WP_247992472.1, 238 aa), MW046_RS14715 (WP_247994916.1, 257 aa)
- CaiA, Acyl-CoA dehydrogenase (COG1960; EC 1.3.99.-): MW046_RS00105 (WP_247993545.1, 388 aa), MW046_RS00840 (WP_247993684.1, 378 aa), MW046_RS02510 (WP_247993997.1, 402 aa), MW046_RS05655 (WP_247994584.1, 380 aa), MW046_RS05850 (WP_247994622.1, 384 aa), MW046_RS06295 (WP_247994706.1, 380 aa), MW046_RS08465 (WP_247992680.1, 390 aa), MW046_RS09405 (WP_247994761.1, 384 aa), MW046_RS13340 (WP_247995080.1, 579 aa), MW046_RS14655 (WP_247994905.1, 394 aa), MW046_RS14705 (WP_247995233.1, 416 aa), MW046_RS14735 (WP_247994920.1, 379 aa), MW046_RS16345 (WP_247995271.1, 379 aa), MW046_RS16415 (WP_247995574.1, 103 aa), MW046_RS17765 (WP_247995881.1, 425 aa)
Not found in this genome: AccA (COG0825), AccC (COG0439), AccD (COG0777), FabD (COG0331), FabH (COG0332), FabA (COG0764), FabI (COG0623), FabB (COG0304), AcpP (COG0236)
